Glycerophospholipid metabolism in Bacillus kribbensis DSM 17871
Subsystem of EMBL GEMs Bacillus kribbensis DSM 17871, a genome-scale metabolic model of Bacillus kribbensis DSM 17871. It holds 84 reactions and 14 genes.
The model file names no subsystems; reactions are grouped by the subsystem or pathway that their identifiers have in BiGG, VMH, KEGG or MetaCyc, so a group may be only a fragment of its pathway.

- Dodecanoyl-ACP (n-C12:0ACP) + H+ + Phosphate → Acyl carrier protein + Dodecanoly-phosphate (n-C12:0) in the cytosol. Acyl-(acyl carrier protein):phosphate acyltransferase (C12:0), encoded by WP_026692529.1.
- Dodecanoly-phosphate (n-C12:0) + Glycerol 3-phosphate → 1-dodecanoyl-sn-glycerol 3-phosphate + H+ + Phosphate in the cytosol. Acyl-phosphate:glycerol-3-phosphate acyltransferase (C12:0), encoded by WP_026695792.1.
- 1-dodecanoyl-sn-glycerol 3-phosphate + Dodecanoyl-ACP (n-C12:0ACP) → Acyl carrier protein + 1,2-didodecanoyl-sn-glycerol 3-phosphate in the cytosol. 1-tetradecanoyl-sn-glycerol 3-phosphate O-acyltransferase (n-C12:0) (EC 2.3.1.51), no gene assigned.
- CTP + H+ + 1,2-didodecanoyl-sn-glycerol 3-phosphate → CDP-1,2-didodecanoylglycerol + Diphosphate in the cytosol. CDP-diacylglycerol synthetase (n-C12:0) (EC 2.7.7.41), encoded by WP_026693666.1.
- CDP-1,2-didodecanoylglycerol + L-Serine → CMP + H+ + Phosphatidylserine (didodecanoyl, n-C12:0) in the cytosol. Phosphatidylserine syntase (n-C12:0) (EC 2.7.8.8), encoded by WP_026694234.1 or WP_026694264.1.
- H+ + Phosphatidylserine (didodecanoyl, n-C12:0) → CO2 + Phosphatidylethanolamine (didodecanoyl, n-C12:0) in the cytosol. Phosphatidylserine decarboxylase (n-C12:0) (EC 4.1.1.65), no gene assigned.
- H+ + Myristoyl-ACP (n-C14:0ACP) + Phosphate → Acyl carrier protein + Tetradecanoyl-phosphate (n-C14:0) in the cytosol. Acyl-(acyl carrier protein):phosphate acyltransferase (C14:0), encoded by WP_026692529.1.
- Glycerol 3-phosphate + Tetradecanoyl-phosphate (n-C14:0) → 1-tetradecanoyl-sn-glycerol 3-phosphate + H+ + Phosphate in the cytosol. Acyl-phosphate:glycerol-3-phosphate acyltransferase (C14:0), encoded by WP_026695792.1.
- 1-tetradecanoyl-sn-glycerol 3-phosphate + Myristoyl-ACP (n-C14:0ACP) → Acyl carrier protein + 1,2-ditetradecanoyl-sn-glycerol 3-phosphate in the cytosol. 1-tetradecanoyl-sn-glycerol 3-phosphate O-acyltransferase (n-C14:0) (EC 2.3.1.51), no gene assigned.
- CTP + H+ + 1,2-ditetradecanoyl-sn-glycerol 3-phosphate → CDP-1,2-ditetradecanoylglycerol + Diphosphate in the cytosol. CDP-diacylglycerol synthetase (n-C14:0) (EC 2.7.7.41), encoded by WP_026693666.1.
- CDP-1,2-ditetradecanoylglycerol + L-Serine → CMP + H+ + Phosphatidylserine (ditetradecanoyl, n-C14:0) in the cytosol. Phosphatidylserine syntase (n-C14:0), encoded by WP_026694234.1 or WP_026694264.1.
- H+ + Phosphatidylserine (ditetradecanoyl, n-C14:0) → CO2 + Phosphatidylethanolamine (ditetradecanoyl, n-C14:0) in the cytosol. Phosphatidylserine decarboxylase (n-C14:0), no gene assigned.
- H2O + Tetradecanoyl-phosphate (n-C14:0) → 2 H+ + Phosphate + Tetradecanoate (n-C14:0) in the cytosol. Acylphosphatase (C14:0), encoded by WP_026692152.1.
- H+ + Phosphate + Cis-tetradec-7-enoyl-[acyl-carrier protein] (n-C14:1) → Acyl carrier protein + Tetradecanoyl-phosphate (n-C14:1) in the cytosol. Acyl-(acyl carrier protein):phosphate acyltransferase (C14:1), encoded by WP_026692529.1.
- Glycerol 3-phosphate + Tetradecanoyl-phosphate (n-C14:1) → 1-tetradec-7-enoyl-sn-glycerol 3-phosphate + H+ + Phosphate in the cytosol. Acyl-phosphate:glycerol-3-phosphate acyltransferase (C14:1), encoded by WP_026695792.1.
- 1-tetradec-7-enoyl-sn-glycerol 3-phosphate + Cis-tetradec-7-enoyl-[acyl-carrier protein] (n-C14:1) → Acyl carrier protein + 1,2-ditetradec-7-enoyl-sn-glycerol 3-phosphate in the cytosol. 1-tetradec-7-enoyl-sn-glycerol 3-phosphate O-acyltransferase (n-C14:1) (EC 2.3.1.51), no gene assigned.
- H+ + Palmitoyl-ACP (n-C16:0ACP) + Phosphate → Acyl carrier protein + Hexadecanoyl-phosphate (n-C16:0) in the cytosol. Acyl-(acyl carrier protein):phosphate acyltransferase (C16:0), encoded by WP_026692529.1.
- Glycerol 3-phosphate + Hexadecanoyl-phosphate (n-C16:0) → 1-hexadecanoyl-sn-glycerol 3-phosphate + H+ + Phosphate in the cytosol. Acyl-phosphate:glycerol-3-phosphate acyltransferase (C16:0), encoded by WP_026695792.1.
- 1-hexadecanoyl-sn-glycerol 3-phosphate + Palmitoyl-ACP (n-C16:0ACP) → Acyl carrier protein + 1,2-dihexadecanoyl-sn-glycerol 3-phosphate in the cytosol. 1-hexadecanoyl-sn-glycerol 3-phosphate O-acyltransferase (n-C16:0) (EC 2.3.1.51), encoded by WP_026694805.1.
- CTP + H+ + 1,2-dihexadecanoyl-sn-glycerol 3-phosphate → CDP-1,2-dihexadecanoylglycerol + Diphosphate in the cytosol. CDP-diacylglycerol synthetase (n-C16:0) (EC 2.7.7.41), encoded by WP_026693666.1.
- CDP-1,2-dihexadecanoylglycerol + L-Serine → CMP + H+ + Phosphatidylserine (dihexadecanoyl, n-C16:0) in the cytosol. Phosphatidylserine syntase (n-C16:0) (EC 2.7.8.8), encoded by WP_026694234.1 or WP_026694264.1.
- H+ + Phosphatidylserine (dihexadecanoyl, n-C16:0) → CO2 + Phosphatidylethanolamine (dihexadecanoyl, n-C16:0) in the cytosol. Phosphatidylserine decarboxylase (n-C16:0) (EC 4.1.1.65), no gene assigned.
- H2O + Hexadecanoyl-phosphate (n-C16:0) → 2 H+ + Hexadecanoate (n-C16:0) + Phosphate in the cytosol. Acylphosphatase (C16:0), encoded by WP_026692152.1.
- H+ + Cis-hexadec-9-enoyl-[acyl-carrier protein] (n-C16:1) + Phosphate → Acyl carrier protein + Hexadecanoyl-phosphate (n-C16:1) in the cytosol. Acyl-(acyl carrier protein):phosphate acyltransferase (C16:1), encoded by WP_026692529.1.
- Glycerol 3-phosphate + Hexadecanoyl-phosphate (n-C16:1) → 1-hexadec-9-enoyl-sn-glycerol 3-phosphate + H+ + Phosphate in the cytosol. Acyl-phosphate:glycerol-3-phosphate acyltransferase (C16:1), encoded by WP_026695792.1.
- 1-hexadec-9-enoyl-sn-glycerol 3-phosphate + Cis-hexadec-9-enoyl-[acyl-carrier protein] (n-C16:1) → Acyl carrier protein + 1,2-dihexadec-9-enoyl-sn-glycerol 3-phosphate in the cytosol. 1-hexadec-7-enoyl-sn-glycerol 3-phosphate O-acyltransferase (n-C16:1) (EC 2.3.1.51), encoded by WP_026694805.1.
- CTP + H+ + 1,2-dihexadec-9-enoyl-sn-glycerol 3-phosphate → CDP-1,2-dihexadec-9-enoylglycerol + Diphosphate in the cytosol. CDP-diacylglycerol synthetase (n-C16:1) (EC 2.7.7.41), encoded by WP_026693666.1.
- CDP-1,2-dihexadec-9-enoylglycerol + L-Serine → CMP + H+ + Phosphatidylserine (dihexadec-9-enoyl, n-C16:1) in the cytosol. Phosphatidylserine syntase (n-C16:1) (EC 2.7.8.8), encoded by WP_026694234.1 or WP_026694264.1.
- H+ + Phosphatidylserine (dihexadec-9-enoyl, n-C16:1) → CO2 + Phosphatidylethanolamine (dihexadec-9enoyl, n-C16:1) in the cytosol. Phosphatidylserine decarboxylase (n-C16:1) (EC 4.1.1.65), no gene assigned.
- H2O + Hexadecanoyl-phosphate (n-C16:1) → 2 H+ + Hexadecenoate (n-C16:1) + Phosphate in the cytosol. Acylphosphatase (C16:1), encoded by WP_026692152.1.
- H+ + Octadecanoyl-ACP (n-C18:0ACP) + Phosphate → Acyl carrier protein + Octadecanoyl-phosphate (n-C18:0) in the cytosol. Acyl-(acyl carrier protein):phosphate acyltransferase (C18:0), encoded by WP_026692529.1.
- Glycerol 3-phosphate + Octadecanoyl-phosphate (n-C18:0) → 1-octadecanoyl-sn-glycerol 3-phosphate + H+ + Phosphate in the cytosol. Acyl-phosphate:glycerol-3-phosphate acyltransferase (C18:0), encoded by WP_026695792.1.
- 1-octadecanoyl-sn-glycerol 3-phosphate + Octadecanoyl-ACP (n-C18:0ACP) → Acyl carrier protein + 1,2-dioctadecanoyl-sn-glycerol 3-phosphate in the cytosol. 1-octadecanoyl-sn-glycerol 3-phosphate O-acyltransferase (n-C18:0) (EC 2.3.1.51), encoded by WP_026694805.1.
- CTP + H+ + 1,2-dioctadecanoyl-sn-glycerol 3-phosphate → CDP-1,2-dioctadecanoylglycerol + Diphosphate in the cytosol. CDP-diacylglycerol synthetase (n-C18:0) (EC 2.7.7.41), encoded by WP_026693666.1.
- CDP-1,2-dioctadecanoylglycerol + L-Serine → CMP + H+ + Phosphatidylserine (dioctadecanoyl, n-C18:0) in the cytosol. Phosphatidylserine syntase (n-C18:0) (EC 2.7.8.8), encoded by WP_026694234.1 or WP_026694264.1.
- H+ + Phosphatidylserine (dioctadecanoyl, n-C18:0) → CO2 + Phosphatidylethanolamine (dioctadecanoyl, n-C18:0) in the cytosol. Phosphatidylserine decarboxylase (n-C18:0) (EC 4.1.1.65), no gene assigned.
- H+ + Cis-octadec-11-enoyl-[acyl-carrier protein] (n-C18:1) + Phosphate → Acyl carrier protein + Octadecanoyl-phosphate (n-C18:1) in the cytosol. Acyl-(acyl carrier protein):phosphate acyltransferase (C18:1), encoded by WP_026692529.1.
- Glycerol 3-phosphate + Octadecanoyl-phosphate (n-C18:1) → 1-octadec-11-enoyl-sn-glycerol 3-phosphate + H+ + Phosphate in the cytosol. Acyl-phosphate:glycerol-3-phosphate acyltransferase (C18:1), encoded by WP_026695792.1.
- 1-octadec-11-enoyl-sn-glycerol 3-phosphate + Cis-octadec-11-enoyl-[acyl-carrier protein] (n-C18:1) → Acyl carrier protein + 1,2-dioctadec-11-enoyl-sn-glycerol 3-phosphate in the cytosol. 1-octadec-7-enoyl-sn-glycerol 3-phosphate O-acyltransferase (n-C18:1) (EC 2.3.1.51), encoded by WP_026694805.1.
- CTP + H+ + 1,2-dioctadec-11-enoyl-sn-glycerol 3-phosphate → CDP-1,2-dioctadec-11-enoylglycerol + Diphosphate in the cytosol. CDP-diacylglycerol synthetase (n-C18:1) (EC 2.7.7.41), encoded by WP_026693666.1.
- CDP-1,2-dioctadec-11-enoylglycerol + L-Serine → CMP + H+ + Phosphatidylserine (dioctadec-11-enoyl, n-C18:1) in the cytosol. Phosphatidylserine syntase (n-C18:1) (EC 2.7.8.8), encoded by WP_026694234.1 or WP_026694264.1.
- H+ + Phosphatidylserine (dioctadec-11-enoyl, n-C18:1) → CO2 + Phosphatidylethanolamine (dioctadec-11-enoyl, n-C18:1) in the cytosol. Phosphatidylserine decarboxylase (n-C18:1) (EC 4.1.1.65), no gene assigned.
- H2O + Octadecanoyl-phosphate (n-C18:1) → 2 H+ + Octadecenoate (n-C18:1) + Phosphate in the cytosol. Acylphosphatase (C18:1), encoded by WP_026692152.1.
- Glycerophosphoglycerol + H2O → Glycerol + Glycerol 3-phosphate + H+ in the cytosol. Glycerophosphodiester phosphodiesterase (Glycerophosphoglycerol) (EC 3.1.4.46), encoded by WP_026693129.1 or WP_026693405.1 or WP_081415768.1.
- Dodecanoyl-ACP (n-C12:0ACP) + Glycerol 3-phosphate → 1-dodecanoyl-sn-glycerol 3-phosphate + Acyl carrier protein in the cytosol. Glycerol-3-phosphate acyltransferase (C12:0) (EC 2.3.1.15), encoded by WP_026692529.1.
- Glycerol 3-phosphate + Myristoyl-ACP (n-C14:0ACP) → 1-tetradecanoyl-sn-glycerol 3-phosphate + Acyl carrier protein in the cytosol. Glycerol-3-phosphate acyltransferase (C14:0) (EC 2.3.1.15), encoded by WP_026692529.1.
- Glycerol 3-phosphate + Palmitoyl-ACP (n-C16:0ACP) → 1-hexadecanoyl-sn-glycerol 3-phosphate + Acyl carrier protein in the cytosol. Glycerol-3-phosphate acyltransferase (C16:0) (EC 2.3.1.15), encoded by WP_026692529.1.
- Glycerol 3-phosphate + Cis-hexadec-9-enoyl-[acyl-carrier protein] (n-C16:1) → 1-hexadec-9-enoyl-sn-glycerol 3-phosphate + Acyl carrier protein in the cytosol. Glycerol-3-phosphate acyltransferase (C16:1) (EC 2.3.1.15), encoded by WP_026692529.1.
- Glycerol 3-phosphate + Octadecanoyl-ACP (n-C18:0ACP) → 1-octadecanoyl-sn-glycerol 3-phosphate + Acyl carrier protein in the cytosol. Glycerol-3-phosphate acyltransferase (C18:0) (EC 2.3.1.15), encoded by WP_026692529.1.
- Glycerol 3-phosphate + Cis-octadec-11-enoyl-[acyl-carrier protein] (n-C18:1) → 1-octadec-11-enoyl-sn-glycerol 3-phosphate + Acyl carrier protein in the cytosol. Glycerol-3-phosphate acyltransferase (C18:1) (EC 2.3.1.15), encoded by WP_026692529.1.
- Glycerol 3-phosphate + NAD+ ⇌ Dihydroxyacetone phosphate + H+ + NADH in the cytosol. Glycerol-3-phosphate dehydrogenase (NAD) (EC 1.1.1.94), encoded by WP_026694139.1 or WP_026694812.1.
- Glycerol 3-phosphate + Menaquinone 7 → Dihydroxyacetone phosphate + Menaquinol 7 in the cytosol. Glycerol 3 phosphate dehydrogenase  menaquinone 7, encoded by WP_026696120.1.
- Glycerophosphoglycerol + H2O → Glycerol + Glycerol 3-phosphate + H+ in the periplasm. Glycerophosphodiester phosphodiesterase (Glycerophosphoglycerol) (EC 3.1.4.46), no gene assigned.
- 2-tetradecanoyl-sn-glycerol 3-phosphate + H2O → Glycerol 3-phosphate + 2 H+ + Tetradecanoate (n-C14:0) in the cytosol. Lysophospholipase L2 (2-acylglycerophosphotidate, n-C14:0) (EC 3.1.1.5), no gene assigned.
- 2-tetradec-7-enoyl-sn-glycerol 3-phosphate + H2O → Glycerol 3-phosphate + 2 H+ + Tetradecenoate (n-C14:1) in the cytosol. Lysophospholipase L2 (2-acylglycerophosphotidate, n-C14:1) (EC 3.1.1.5), no gene assigned.
- 2-Acyl-sn-glycero-3-phosphoethanolamine (n-C14:1) + ATP + Tetradecenoate (n-C14:1) → AMP + Phosphatidylethanolamine (ditetradec-7-enoyl, n-C14:1) + Diphosphate in the cytosol. 2-acyl-glycerophospho-ethanolamine acyltransferase (n-C14:1), no gene assigned.
- 2-hexadecanoyl-sn-glycerol 3-phosphate + H2O → Glycerol 3-phosphate + 2 H+ + Hexadecanoate (n-C16:0) in the cytosol. Lysophospholipase L2 (2-acylglycerophosphotidate, n-C16:0) (EC 3.1.1.5), no gene assigned.
- 2-hexadec-9-enoyl-sn-glycerol 3-phosphate + H2O → Glycerol 3-phosphate + 2 H+ + Hexadecenoate (n-C16:1) in the cytosol. Lysophospholipase L2 (2-acylglycerophosphotidate, n-C16:1), no gene assigned.
- 2-octadecanoyl-sn-glycerol 3-phosphate + H2O → Glycerol 3-phosphate + 2 H+ + Octadecanoate (n-C18:0) in the cytosol. Lysophospholipase L2 (2-acylglycerophosphotidate, n-C18:0) (EC 3.1.1.5), no gene assigned.
- 2-octadec-11-enoyl-sn-glycerol 3-phosphate + H2O → Glycerol 3-phosphate + 2 H+ + Octadecenoate (n-C18:1) in the cytosol. Lysophospholipase L2 (2-acylglycerophosphotidate, n-C18:1), no gene assigned.
- 2-Acyl-sn-glycero-3-phosphoethanolamine (n-C14:0) + H2O → Sn-Glycero-3-phosphoethanolamine + H+ + Tetradecanoate (n-C14:0) in the cytosol. Lysophospholipase L2 (2-acylglycerophosphoethanolamine, n-C14:0), no gene assigned.
- Sn-Glycero-3-phosphoethanolamine + H2O → Ethanolamine + Glycerol 3-phosphate + H+ in the cytosol. Glycerophosphodiester phosphodiesterase (Glycerophosphoethanolamine) (EC 3.1.4.46), encoded by WP_026693129.1 or WP_026693405.1 or WP_081415768.1.
- 2-Acyl-sn-glycero-3-phosphoethanolamine (n-C16:0) + H2O → Sn-Glycero-3-phosphoethanolamine + H+ + Hexadecanoate (n-C16:0) in the cytosol. Lysophospholipase L2 (2-acylglycerophosphoethanolamine, n-C16:0) (EC 3.1.1.5), encoded by WP_026693592.1.
- 2-Acyl-sn-glycero-3-phosphoethanolamine (n-C16:1) + H2O → Sn-Glycero-3-phosphoethanolamine + H+ + Hexadecenoate (n-C16:1) in the cytosol. Lysophospholipase L2 (2-acylglycerophosphoethanolamine, n-C16:1), no gene assigned.
- 2-Acyl-sn-glycero-3-phosphoethanolamine (n-C18:0) + H2O → Sn-Glycero-3-phosphoethanolamine + H+ + Octadecanoate (n-C18:0) in the cytosol. Lysophospholipase L2 (2-acylglycerophosphoethanolamine, n-C18:0) (EC 3.1.1.5), encoded by WP_026693592.1.
- H2O + 1,2-ditetradecanoyl-sn-glycerol 3-phosphate → 2-tetradecanoyl-sn-glycerol 3-phosphate + Tetradecanoate (n-C14:0) in the periplasm. Phospholipase A1 (phosphatidate, n-C14:0) (periplasm) (EC 3.1.1.32), no gene assigned.
- H2O + 1,2-ditetradec-7-enoyl-sn-glycerol 3-phosphate → 2-tetradec-7-enoyl-sn-glycerol 3-phosphate + Tetradecenoate (n-C14:1) in the periplasm. Phospholipase A1 (phosphatidate, n-C14:1) (periplasm) (EC 3.1.1.32), no gene assigned.
- H2O + 1,2-dihexadecanoyl-sn-glycerol 3-phosphate → 2-hexadecanoyl-sn-glycerol 3-phosphate + Hexadecanoate (n-C16:0) in the periplasm. Phospholipase A1 (phosphatidate, n-C16:0) (periplasm) (EC 3.1.1.32), no gene assigned.
- H2O + 1,2-dihexadec-9-enoyl-sn-glycerol 3-phosphate → 2-hexadec-9-enoyl-sn-glycerol 3-phosphate + Hexadecenoate (n-C16:1) in the periplasm. Phospholipase A1 (phosphatidate, n-C16:1) (periplasm), no gene assigned.
- H2O + 1,2-dioctadecanoyl-sn-glycerol 3-phosphate → 2-octadecanoyl-sn-glycerol 3-phosphate + Octadecanoate (n-C18:0) in the periplasm. Phospholipase A1 (phosphatidate, n-C18:0) (periplasm) (EC 3.1.1.32), no gene assigned.
- H2O + 1,2-dioctadec-11-enoyl-sn-glycerol 3-phosphate → 2-octadec-11-enoyl-sn-glycerol 3-phosphate + Octadecenoate (n-C18:1) in the periplasm. Phospholipase A1 (phosphatidate, n-C18:1) (periplasm), no gene assigned.
- H2O + Phosphatidylethanolamine (ditetradecanoyl, n-C14:0) → 2-Acyl-sn-glycero-3-phosphoethanolamine (n-C14:0) + H+ + Tetradecanoate (n-C14:0) in the periplasm. Phospholipase A1 (phosphatidylethanolamine, n-C14:0) (periplasm), no gene assigned.
- H2O + Phosphatidylethanolamine (ditetradec-7-enoyl, n-C14:1) → 2-Acyl-sn-glycero-3-phosphoethanolamine (n-C14:1) + H+ + Tetradecenoate (n-C14:1) in the periplasm. Phospholipase A1 (phosphatidylethanolamine, n-C14:1) (periplasm), no gene assigned.
- H2O + Phosphatidylethanolamine (dihexadecanoyl, n-C16:0) → 2-Acyl-sn-glycero-3-phosphoethanolamine (n-C16:0) + H+ + Hexadecanoate (n-C16:0) in the periplasm. Phospholipase A1 (phosphatidylethanolamine, n-C16:0) (periplasm) (EC 3.1.1.32), no gene assigned.
- H2O + Phosphatidylethanolamine (dihexadec-9enoyl, n-C16:1) → 2-Acyl-sn-glycero-3-phosphoethanolamine (n-C16:1) + H+ + Hexadecenoate (n-C16:1) in the periplasm. Phospholipase A1 (phosphatidylethanolamine, n-C16:1) (periplasm), no gene assigned.
- H2O + Phosphatidylethanolamine (dioctadecanoyl, n-C18:0) → 2-Acyl-sn-glycero-3-phosphoethanolamine (n-C18:0) + H+ + Octadecanoate (n-C18:0) in the periplasm. Phospholipase A1 (phosphatidylethanolamine, n-C18:0) (periplasm) (EC 3.1.1.32), no gene assigned.
- H2O + 1,2-didodecanoyl-sn-glycerol 3-phosphate → 1-dodecanoyl-sn-glycerol 3-phosphate + Dodecanoate (n-C12:0) + H+ in the periplasm. Phospholipase A2 (phosphatidate, n-C12:0) (periplasm) (EC 3.1.1.4), no gene assigned.
- 1-dodecanoyl-sn-glycerol 3-phosphate + H2O → Dodecanoate (n-C12:0) + Glycerol 3-phosphate + H+ in the periplasm. Lysophospholipase L1 (2-acylglycerophosphotidate, n-C12:0) (periplasm) (EC 3.1.1.5), no gene assigned.
- H2O + 1,2-dioctadecanoyl-sn-glycerol 3-phosphate → 1-octadecanoyl-sn-glycerol 3-phosphate + H+ + Octadecanoate (n-C18:0) in the periplasm. Phospholipase A2 (phosphatidate, n-C18:0) (periplasm) (EC 3.1.1.4), no gene assigned.
- 1-octadecanoyl-sn-glycerol 3-phosphate + H2O → Glycerol 3-phosphate + H+ + Octadecanoate (n-C18:0) in the periplasm. Lysophospholipase L1 (2-acylglycerophosphotidate, n-C18:0) (periplasm) (EC 3.1.1.5), no gene assigned.
- H2O + Phosphatidylethanolamine (didodecanoyl, n-C12:0) → 1-Acyl-sn-glycero-3-phosphoethanolamine (n-C12:0) + Dodecanoate (n-C12:0) + H+ in the periplasm. Phospholipase A2 (phosphatidylethanolamine, n-C12:0) (periplasm), no gene assigned.
- 1-Acyl-sn-glycero-3-phosphoethanolamine (n-C12:0) + H2O → Dodecanoate (n-C12:0) + Sn-Glycero-3-phosphoethanolamine + H+ in the periplasm. Lysophospholipase L1 (2-acylglycerophosphoethanolamine, n-C12:0) (periplasm), no gene assigned.
- H2O + Phosphatidylethanolamine (dioctadec-11-enoyl, n-C18:1) → 1-Acyl-sn-glycero-3-phosphoethanolamine (n-C18:1) + H+ + Octadecenoate (n-C18:1) in the periplasm. Phospholipase A2 (phosphatidylethanolamine, n-C18:1) (periplasm), no gene assigned.
- 1-Acyl-sn-glycero-3-phosphoethanolamine (n-C18:1) + H2O → Sn-Glycero-3-phosphoethanolamine + H+ + Octadecenoate (n-C18:1) in the periplasm. Lysophospholipase L1 (2-acylglycerophosphoethanolamine, n-C18:1) (periplasm), no gene assigned.